# Nucleotide metabolism > pyrimidines > de novo biosynthesis > dihydroorotase

Organism: Digitaria exilis
Source: MapMan bin assignment (PLAZA 5.0)

Genes assigned to this bin (2):
- Dexi5B01G0027050
- Dexi5A01G0026820

Identifier: 6.2.1.3
Parent bin: Nucleotide metabolism > pyrimidines > de novo biosynthesis
